# Flagellar assembly - Serratia sp. AS12
KEGG pathway srs02040
Organism: Serratia sp. AS12 (Prokaryotes > Bacteria > Enterobacteria > Serratia)
The steps and any description are KEGG's general ones. This genome's genes are matched to them by orthology.
Class: Cellular Processes > Cell motility

Genes
- SerAS12_3030: Flagellar hook-basal body complex protein fliE [K02408]
- SerAS12_3031: flagellar M-ring protein FliF [K02409]
- SerAS12_3032: flagellar motor switch protein FliG [K02410]
- SerAS12_3033: Flagellar assembly protein FliH/Type III secretion system HrpE [K02411]
- SerAS12_3034: flagellar protein export ATPase FliI [K02412; EC 7.4.2.8]
- SerAS12_3035: flagellar export protein FliJ [K02413]
- SerAS12_3036: flagellar hook-length control protein [K02414]
- SerAS12_3038: flagellar basal body-associated protein FliL [K02415]
- SerAS12_3039: flagellar motor switch protein FliM [K02416]
- SerAS12_3040: flagellar motor switch protein FliN [K02417]
- SerAS12_3041: flagellar biosynthetic protein FliO [K02418]
- SerAS12_3042: flagellar biosynthetic protein FliP [K02419]
- SerAS12_3043: flagellar biosynthetic protein FliQ [K02420]
- SerAS12_3044: flagellar biosynthetic protein FliR [K02421]
- SerAS12_3065: flagellar FlhE family protein [K03516]
- SerAS12_3066: flagellar biosynthesis protein FlhA [K02400]
- SerAS12_3067: flagellar biosynthetic protein FlhB [K02401]
- SerAS12_3059: flagella basal body P-ring formation protein FlgA [K02386]
- SerAS12_3058: flagellar basal-body rod protein FlgB [K02387]
- SerAS12_3057: flagellar basal-body rod protein FlgC [K02388]
- SerAS12_3056: flagellar hook capping protein [K02389]
- SerAS12_3055: flagellar hook-basal body protein [K02390]
- SerAS12_3054: flagellar basal-body rod protein FlgF [K02391]
- SerAS12_3053: flagellar basal-body rod protein FlgG [K02392]
- SerAS12_3052: Flagellar L-ring protein [K02393]
- SerAS12_3051: Flagellar P-ring protein [K02394]
- SerAS12_3050: flagellar rod assembly protein/muramidase FlgJ [K02395]
- SerAS12_3049: flagellar hook-associated protein FlgK [K02396]
- SerAS12_3048: flagellar hook-associated protein 3 [K02397]
- SerAS12_3022: flagellin domain protein [K02406]
- SerAS12_3023: flagellar hook-associated 2 domain-containing protein [K02407]
- SerAS12_3024: flagellar protein FliS [K02422]
- SerAS12_3025: Flagellar protein fliT [K02423]
- SerAS12_3078: flagellar motor stator protein MotA [K02556]
- SerAS12_3077: OmpA/MotB domain protein [K02557]
- SerAS12_3060: anti-sigma-28 factor, FlgM [K02398]
- SerAS12_3061: FlgN family protein [K02399]
- SerAS12_3018: ABC-type transporter, periplasmic subunit family 3 [K02424]
- SerAS12_3020: flagellar regulatory protein FliZ [K02425]
- SerAS12_4409: RNA polymerase, sigma 70 subunit, RpoD [K03086]
- SerAS12_3080: Transcriptional activator FlhD [K02403]
- SerAS12_3079: flagellar transcriptional activator FlhC [K02402]
- SerAS12_4473: RNA polymerase, sigma 54 subunit, RpoN [K03092]
- SerAS12_3021: RNA polymerase, sigma 28 subunit, FliA/WhiG [K02405]
